Protein biosynthesis > organelle machinery > mitochondrial ribosome
Lupinus albus, MapMan bin assignment (PLAZA 5.0)

Identifier: 17.7.1
Parent bin: Protein biosynthesis > organelle machinery
Child terms with annotated genes: Protein biosynthesis > organelle machinery > mitochondrial ribosome > large ribosomal subunit proteome (55); Protein biosynthesis > organelle machinery > mitochondrial ribosome > small ribosomal subunit proteome (27); Protein biosynthesis > organelle machinery > mitochondrial ribosome > mitochondrial ribosome-associated proteins (2)

Protein biosynthesis > organelle machinery > mitochondrial ribosome > large ribosomal subunit proteome (55):
- Lalb_Chr00c21g0405111
- Lalb_Chr00c21g0405201
- Lalb_Chr00c21g0405251
- Lalb_Chr00c21g0405391
- Lalb_Chr00c21g0405751
- Lalb_Chr00c24g0407071
- Lalb_Chr00c24g0407171
- Lalb_Chr01g0015551
- Lalb_Chr02g0149491
- Lalb_Chr03g0030001
- Lalb_Chr04g0247211
- Lalb_Chr04g0247221
- Lalb_Chr04g0249811
- Lalb_Chr04g0257431
- Lalb_Chr04g0262291
- Lalb_Chr05g0218471
- Lalb_Chr05g0221411
- Lalb_Chr05g0227671
- Lalb_Chr06g0162871
- Lalb_Chr06g0169911
- Lalb_Chr07g0179001
- Lalb_Chr07g0179691
- Lalb_Chr07g0190471
- Lalb_Chr08g0230651
- Lalb_Chr08g0238481
- Lalb_Chr09g0333401
- Lalb_Chr10g0105671
- Lalb_Chr10g0105771
- Lalb_Chr11g0070101
- Lalb_Chr11g0070141
- Lalb_Chr11g0070221
- Lalb_Chr11g0075381
- Lalb_Chr12g0197971
- Lalb_Chr12g0203831
- Lalb_Chr13g0301081
- Lalb_Chr16g0383761
- Lalb_Chr16g0386841
- Lalb_Chr16g0391001
- Lalb_Chr17g0348321
- Lalb_Chr18g0045061
- Lalb_Chr18g0045811
- Lalb_Chr18g0058261
- Lalb_Chr18g0058311
- Lalb_Chr19g0127231
- Lalb_Chr20g0108351
- Lalb_Chr20g0110251
- Lalb_Chr20g0118941
- Lalb_Chr21g0312921
- Lalb_Chr22g0353781
- Lalb_Chr22g0360521
- Lalb_Chr23g0265291
- Lalb_Chr25g0279121
- Lalb_Chr25g0284211
- Lalb_Chr25g0284381
- Lalb_Chr25g0286841

Protein biosynthesis > organelle machinery > mitochondrial ribosome > small ribosomal subunit proteome (27):
Lalb_Chr00c21g0405211, Lalb_Chr00c21g0405401, Lalb_Chr00c21g0405751, Lalb_Chr00c21g0405831, Lalb_Chr00c24g0406771, Lalb_Chr00c24g0407071, Lalb_Chr00c24g0407161, Lalb_Chr01g0001091, Lalb_Chr01g0020901, Lalb_Chr01g0022101, Lalb_Chr02g0150391, Lalb_Chr02g0157721, Lalb_Chr03g0033021, Lalb_Chr06g0169291, Lalb_Chr07g0180911, Lalb_Chr08g0232311, Lalb_Chr08g0241661, Lalb_Chr10g0097221, Lalb_Chr11g0070101, Lalb_Chr17g0337391, Lalb_Chr17g0339621, Lalb_Chr19g0128221, Lalb_Chr19g0139751, Lalb_Chr22g0353801, Lalb_Chr23g0264941,
Lalb_Chr24g0403341, Lalb_Chr25g0279171

Protein biosynthesis > organelle machinery > mitochondrial ribosome > mitochondrial ribosome-associated proteins (2):
Lalb_Chr07g0178371, Lalb_Chr25g0287211
